A KEGG organism pathway
Organism: Linepithema humile (Argentine ant) (Eukaryotes > Animals > Insects > Hymenoptera)
The steps and any description are KEGG's general ones. This genome's genes are matched to them by orthology.

Interactions and regulation (reference wiring, genes placed by orthology)
  Key: -> activation, -| inhibition, => induced expression, =| repressed expression, --- binding, -+- dissociation, ..> indirect effect, -/- lost interaction, ... state change.
  the complex of Abi + HSPC300 + Hem + Sra-1 -> Arpc5 group (Arpc5, Arpc4, Arpc3A, Arpc1, Arp3, Arp2, Arpc2)
  Arpc5 group -> Arp1 group (Arp1, 105672770 [ACTB_G1], 105677667 [ACTB_G1], 105677668 [ACTB_G1], 105677670 [ACTB_G1])
  wg group (wg, Wnt6, Wnt2, Wnt10, 105668529 [WNT4], 105667940 [WNT5]) -> the complex of arr + fz2/fz/105673274 [FZD9_10]
  the complex of arr + fz2/fz/105673274 [FZD9_10] -> dsh
  dsh -| the complex of 105675406 [GSK3B] + Axn + 105675015 [APC]
  136999401 [CDH23] -+- p120ctn; arm
  p120ctn -> Vav
  p120ctn -| Rho1
  Vav -> 105670274 [CDC42]/105674663 [CDC42]; Rac1/Mtl/RhoL
  Rho1 -> Rok
  Rok -> IKKbeta (indirect effect)
  IKKbeta -> 105678482 [NFKBIA]/105678483 [NFKBIA] (phosphorylation)
  105678482 [NFKBIA]/105678483 [NFKBIA] -+- Rel
  arm -> arm (indirect effect)
  arm -+- alpha-Cat
  arm -> the complex of 105675787 [TCF7L2] + nej
  alpha-Cat -| IKKbeta
  105675406 [GSK3B] -| arm (phosphorylation)
  Axn -> the complex of 105675406 [GSK3B] + 105675015 [APC] + 105672443 [CSNK1A]
  136999401 [CDH23] --- arm; p120ctn
  136999401 [CDH23] -> Egfr; Cad96Ca
  p120ctn -> RhoGAPp190
  RhoGAPp190 -| Rho1
  arm --- alpha-Cat
  alpha-Cat --- Arp1 group; cno group (cno, pyd, Vinc, Actn)
  alpha-Cat -> the complex of kibra + Mer
  cno group --- Arp1 group
  kibra -> the complex of wts + mats
  the complex of wts + mats -| the complex of scalloped + yki (phosphorylation)
  Mer -> the complex of 105677224 [SAV1] + hpo
  the complex of 105677224 [SAV1] + hpo -> wts (phosphorylation)
  Tao -> lic (phosphorylation)
  lic -> 105672601 [P38] (phosphorylation)
  105672601 [P38] -> Tao
  Egfr -> Ras64B/Ras85D/105678189 [MRAS] (indirect effect)
  Dsor1 -> rl (phosphorylation)
  the complex of Abi + HSPC300 + Hem + Sra-1 -> Arpc5 group
  Arp1 group -> Grd group (Grd, Lcch3, Rdl, 105667715 [GABRA]) (indirect effect)
  105668393 [SHOC2] -> Ras64B/Ras85D/105678189 [MRAS]
  Cad99C --- 136999401 [CDH23]
  136999401 [CDH23] --- Sans/105669585 [USH1C]
  Sans/105669585 [USH1C] --- Myo31DF group (Myo31DF, Myo61F, ck, 105668910 [MYO1], 105679047 [MYO1])
  136999401 [CDH23] --- Cad99C
  Cad99C --- the complex of Lhfpl/105667670 [LHFPL]/105670224 [LHFPL] + 105676781 [TMIE] + 105671743 [TMC]/105675401 [TMC]/105676992 [TMC] + 105669308 [CIB2]
  wg group -> the complex of arr + fz2/fz/105673274 [FZD9_10]
  the complex of arr + fz2/fz/105673274 [FZD9_10] -> arm (indirect effect)
  arm -> the complex of 105675787 [TCF7L2] + nej
  ds --- ft
  ft --- 105673785 [AMOTL]; sdt; Gug
  stan --- the complex of stan + Vang
  kug --- Gug; Abi group (Abi, Hem, Sra-1, HSPC300); ena
  Vang -> 105675335 [PRICKLE]
  105667940 [WNT5] -> the complex of stan + fz2/fz/105673274 [FZD9_10]
  the complex of stan + fz2/fz/105673274 [FZD9_10] -> the complex of dsh + dgo
  the complex of dsh + dgo -> DAAM
  the complex of dsh + dgo -> Rac1/Mtl/RhoL (indirect effect)
  DAAM -+- Rho1
  Rho1 -> bsk (indirect effect)
  Rac1/Mtl/RhoL -> bsk (indirect effect)

Genes
  136999401: uncharacterized protein [K06813]
  p120ctn (105676728): catenin delta-2 isoform X1 [K23491]
  Vav (105668382): protein vav [K05730]
  105670274: cdc42 homolog [K04393]
  105674663: cdc42 homolog [K04393]
  Rac1 (105671909): ras-related protein Rac1 [K04392]
  Mtl (105677550): ras-related C3 botulinum toxin substrate 1 isoform X1 [K04392]
  RhoL (105679886): ras-like GTP-binding protein RhoL isoform X1 [K04392]
  Rho1 (105676157): ras-like GTP-binding protein Rho1 isoform X2 [K04513]
  Rok (105667815): rho-associated protein kinase 1 isoform X2 [K04514; EC 2.7.11.39]
  arm (105675535): armadillo segment polarity protein isoform X1 [K02105]
  105668529: protein Wnt-4-like [K00408]
  105667940: protein Wnt-5b-like isoform X2 [K00444]
  Wnt6 (105676116): protein Wnt-6 isoform X2 [K00445]
  Wnt2 (105673358): protein Wnt-2 isoform X1 [K00572]
  Wnt10 (105676111): protein Wnt-10a [K01357]
  wg (105676098): protein wingless isoform X1 [K03209]
  fz2 (105676477): frizzled-2 [K02375]
  fz (105675864): frizzled-7-B [K02432]
  105673274: frizzled-4-like [K02842]
  arr (105672379): low-density lipoprotein receptor-related protein 6 isoform X2 [K03068]
  dsh (105679300): segment polarity protein dishevelled homolog DVL-3 isoform X1 [K02353]
  105675406: glycogen synthase kinase-3 beta isoform X2 [K03083; EC 2.7.11.26]
  Axn (105674899): axin isoform X1 [K02157]
  105675015: serine-rich adhesin for platelets-like isoform X1 [K02085]
  105675787: uncharacterized protein isoform X1 [K04491]
  nej (105669562): histone lysine acetyltransferase CREBBP isoform X1 [K04498; EC 2.3.1.48]
  alpha-Cat (105672498): catenin alpha isoform X1 [K05691]
  IKKbeta (105679052): inhibitor of nuclear factor kappa-B kinase subunit beta [K07209; EC 2.7.11.10]
  105678482: NF-kappa-B inhibitor cactus-like [K04734]
  105678483: NF-kappa-B inhibitor cactus-like [K04734]
  Rel (105668729): nuclear factor NF-kappa-B p110 subunit isoform X2 [K02580]
  kibra (105679141): protein kibra isoform X1 [K16685]
  Mer (105672275): merlin isoform X1 [K16684]
  mats (105670729): MOB kinase activator-like 1 [K06685]
  wts (105677787): serine/threonine-protein kinase Warts [K08791; EC 2.7.11.1]
  hpo (105675764): serine/threonine-protein kinase 3 [K04412]
  105677224: protein salvador homolog 1 [K16686]
  yki (105675777): transcriptional coactivator YAP1 isoform X1 [K16687]
  scalloped (105676108): transcriptional enhancer factor TEF-1 isoform X1 [K09448]
  Arp1 (105667510): actin-5C [K05692]
  105672770: actin, clone 403 [K05692]
  105677667: actin, muscle [K05692]
  105677668: actin-5, muscle-specific [K05692]
  105677670: actin-5, muscle-specific [K05692]
  cno (105671319): afadin isoform X1 [K05702]
  pyd (105679780): tight junction protein ZO-3 isoform X1 [K05701]
  Vinc (105679742): vinculin isoform X2 [K05700]
  Actn (105673416): alpha-actinin, sarcomeric isoform X1 [K05699]
  RhoGAPp190 (105676115): rho GTPase-activating protein 190 isoform X1 [K05732]
  Egfr (105676042): epidermal growth factor receptor isoform X1 [K04361; EC 2.7.10.1]
  Cad96Ca (105675703): tyrosine kinase receptor Cad96Ca [K04362; EC 2.7.10.1]
  Ras85D (105672246): ras-like protein 1 [K07827]
  105678189: ras-related protein M-Ras-like [K07831]
  Ras64B (105679842): ras-like protein 2 [K07830]
  Dsor1 (105668080): dual specificity mitogen-activated protein kinase kinase dSOR1 [K04368; EC 2.7.12.2]
  rl (105679971): mitogen-activated protein kinase 1 [K04371; EC 2.7.11.24]
  105668393: leucine-rich repeat protein soc-2 homolog [K19613]
  14-3-3zeta (105669539): 14-3-3 protein zeta isoform X1 [K16197]
  14-3-3epsilon (105679080): 14-3-3 protein epsilon [K06630]
  Hem (105675973): membrane-associated protein Hem [K05750]
  Abi (105671761): abl interactor 2 isoform X1 [K05751]
  Sra-1 (105673203): cytoplasmic FMR1-interacting protein [K05749]
  HSPC300 (105678760): probable protein BRICK1-B [K05752]
  Arp2 (105679410): actin-related protein 2 isoform X1 [K17260]
  Arp3 (105675465): actin-related protein 3 [K18584]
  Arpc1 (105675539): actin-related protein 2/3 complex subunit 1A-A [K05757]
  Arpc2 (105676779): probable actin-related protein 2/3 complex subunit 2 [K05758]
  Arpc3A (105669203): actin-related protein 2/3 complex subunit 3 [K05756]
  Arpc4 (105667384): actin-related protein 2/3 complex subunit 4 [K05755]
  Arpc5 (105678571): actin-related protein 2/3 complex subunit 5 [K05754]
  Fak (105669182): uncharacterized protein Fak isoform X1 [K05725; EC 2.7.10.2]
  105672443: casein kinase I isoform X1 [K08957; EC 2.7.11.1]
  Kul (105671140): disintegrin and metalloproteinase domain-containing protein 10 [K06704; EC 3.4.24.81]
  kuz (105675974): disintegrin and metalloproteinase domain-containing protein 10 isoform X1 [K06704; EC 3.4.24.81]
  Psn (105679733): presenilin-1 [K04505; EC 3.4.23.-]
  pen-2 (105668936): gamma-secretase subunit pen-2 [K06170]
  Nct (105678552): nicastrin [K06171]
  aph-1 (105677679): gamma-secretase subunit Aph-1 [K06172]
  105667319: serine/threonine-protein phosphatase PP1-beta catalytic subunit isoform X1 [K06269; EC 3.1.3.16]
  105671447: serine/threonine-protein phosphatase PP1-gamma catalytic subunit B [K06269; EC 3.1.3.16]
  105677337: tyrosine-protein kinase Dnt isoform X1 [K05128; EC 2.7.10.1]
  dnt (105677344): tyrosine-protein kinase Dnt-like [K05128; EC 2.7.10.1]
  Tao (105679270): serine/threonine-protein kinase Tao isoform X1 [K04429; EC 2.7.11.1]
  lic (105669425): dual specificity mitogen-activated protein kinase kinase 6 [K04432; EC 2.7.12.2]
  105672601: mitogen-activated protein kinase p38b isoform X1 [K04441; EC 2.7.11.24]
  105667715: gamma-aminobutyric acid receptor alpha-like isoform X2 [K05175]
  Grd (105673535): gamma-aminobutyric acid receptor alpha-like isoform X1 [K05175]
  Lcch3 (105667704): gamma-aminobutyric acid receptor subunit beta-like [K05181]
  Rdl (105678045): gamma-aminobutyric acid receptor subunit beta isoform X1 [K05181]
  Cad99C (105675972): cadherin-99C isoform X2 [K16500]
  105669585: protein scribble homolog isoform X1 [K21877]
  Sans (105674741): pre-mRNA splicing regulator USH1G isoform X1 [K21878]
  ck (105674576): myosin-VIIa isoform X1 [K10359]
  105668910: unconventional myosin-XIX-like isoform X1 [K10356]
  Myo31DF (105674535): unconventional myosin ID [K10356]
  105679047: unconventional myosin-Ie-like [K10356]
  Myo61F (105679915): unconventional myosin IC isoform X1 [K10356]
  105667670: LHFPL tetraspan subfamily member 2 protein [K23893]
  105670224: LHFPL tetraspan subfamily member 6 protein-like isoform X1 [K23893]
  Lhfpl (105673389): LHFPL tetraspan subfamily member 3 protein [K23893]
  105676781: transmembrane inner ear expressed protein [K23907]
  105671743: transmembrane channel-like protein 7 [K21988]
  105675401: transmembrane channel-like protein [K21988]
  105676992: transmembrane channel-like protein 5 [K21988]
  105669308: calcium and integrin-binding family member 2-like [K23837]
  ds (105672238): protein dachsous isoform X2 [K16507]
  ft (105679387): cadherin-related tumor suppressor [K16669]
  105673785: serine-rich adhesin for platelets-like [K06104]
  sdt (105676121): uncharacterized protein sdt isoform X2 [K06091]
  Gug (105677021): arginine-glutamic acid dipeptide repeats protein isoform X2 [K05628]
  kug (105668354): fat-like cadherin-related tumor suppressor homolog isoform X1 [K16506]
  ena (105670398): protein enabled isoform X1 [K05746]
  stan (105679673): protocadherin-like wing polarity protein stan [K04600]
  Vang (105669148): vang-like protein 1 [K04510]
  105675335: protein espinas isoform X1 [K04511]
  dgo (105670566): ankyrin repeat domain-containing protein 6 isoform X3 [K21435]
  DAAM (105674661): disheveled-associated activator of morphogenesis 1 isoform X2 [K04512]
  bsk (105670179): stress-activated protein kinase JNK isoform X2 [K04440; EC 2.7.11.24]

Name of this pathway: Cadherin signaling - Linepithema humile (Argentine ant)
KEGG pathway lhu04519
